A KEGG organism pathway
Organism: Streptomyces tubbatahanensis (Prokaryotes > Bacteria > Actinomycetota > Streptomyces)
Derived from the reference map by orthology, which does not show that the pathway is active here.

Genes
  arc (MMF93_05855): proteasome ATPase [K13527]
  prcA (MMF93_05830): proteasome subunit alpha [K03432; EC 3.4.25.1]
  prcB (MMF93_05835): proteasome subunit beta [K03433; EC 3.4.25.1]

Name of this pathway: Proteasome - Streptomyces tubbatahanensis
KEGG pathway stub03050
Class: Genetic Information Processing > Folding, sorting and degradation
